MapMan bin: Protein modification > phosphorylation > protein tyrosine phosphatase (PTP) superfamily
Species: Coffea canephora
Database: MapMan bin assignment (PLAZA 5.0)
Identifier: 18.4.24
Parent bin: Protein modification > phosphorylation
Child terms with annotated genes: Protein modification > phosphorylation > protein tyrosine phosphatase (PTP) superfamily > classical PTP phosphatase (1); Protein modification > phosphorylation > protein tyrosine phosphatase (PTP) superfamily > PTP phosphatase (LMW) (1); Protein modification > phosphorylation > protein tyrosine phosphatase (PTP) superfamily > PTP phosphatase (SSU72) (1); Protein modification > phosphorylation > protein tyrosine phosphatase (PTP) superfamily > atypical PTP phosphatase (PFA-DSP) (3)

Protein modification > phosphorylation > protein tyrosine phosphatase (PTP) superfamily > classical PTP phosphatase (1):
Cc00_g04120

Protein modification > phosphorylation > protein tyrosine phosphatase (PTP) superfamily > PTP phosphatase (LMW) (1):
Cc01_g09580

Protein modification > phosphorylation > protein tyrosine phosphatase (PTP) superfamily > PTP phosphatase (SSU72) (1):
Cc04_g09290

Protein modification > phosphorylation > protein tyrosine phosphatase (PTP) superfamily > atypical PTP phosphatase (PFA-DSP) (3):
Cc09_g03610, Cc09_g01090, Cc05_g02830
